Paraburkholderia_fungorum_MAG_02__testmultiplegenomes_RAST_fbamodel_SEED_model (TheMEMOLab/SalmonMicrobialGenomeAtlas_SMGA): Arginine and proline metabolism
Organism: Paraburkholderia fungorum
38 reactions and 66 genes.
The model file names no subsystems; reactions are grouped by the subsystem or pathway that their identifiers have in BiGG, VMH, KEGG or MetaCyc, so a group may be only a fragment of its pathway.

- H2O + H+ + Creatinine ⇌ NH3 + N-Methylhydantoin in the cytosol_0. Creatinine iminohydrolase (EC 3.5.4.1, 3.5.4.21), encoded by Paraburkholderia_fungorum_MAG_02__testmultiplegenomes.RAST.CDS.1786 or Paraburkholderia_fungorum_MAG_02__testmultiplegenomes.RAST.CDS.1752.
- NH3 + 2,5-Dioxopentanoate → H2O + H+ + 1-Pyrroline-4-hydroxy-2-carboxylate in the cytosol_0. 1-Pyrroline-4-hydroxy-2-carboxylate aminohydrolase (decyclizing) (EC 3.5.4.22), encoded by Paraburkholderia_fungorum_MAG_02__testmultiplegenomes.RAST.CDS.4463.
- H2O + NADP + gamma-glutamyl-gamma-butyraldehyde → NADPH + 2 H+ + gamma-Glutamyl-GABA in the cytosol_0. gamma-glutamyl-gamma aminobutyric acid dehydrogenase (EC 1.2.1.-), encoded by Paraburkholderia_fungorum_MAG_02__testmultiplegenomes.RAST.CDS.4850.
- H2O + gamma-Glutamyl-GABA ⇌ L-Glutamate + GABA in the cytosol_0. 4-(Glutamylamino)butanoate amidohydrolase (EC 3.5.1.94), encoded by Paraburkholderia_fungorum_MAG_02__testmultiplegenomes.RAST.CDS.4854.
- 2-Oxoglutarate + N2-Succinyl-L-ornithine ⇌ L-Glutamate + N-Succinyl-L-glutamate 5-semialdehyde in the cytosol_0. N2-succinyl-L-ornithine:2-oxoglutarate 5-aminotransferase (EC 2.6.1.13, 2.6.1.81), encoded by Paraburkholderia_fungorum_MAG_02__testmultiplegenomes.RAST.CDS.2264.
- ATP + L-Glutamate → ADP + L-Glutamyl 5-phosphate in the cytosol_0. ATP:L-glutamate 5-phosphotransferase (EC 2.7.2.11), encoded by Paraburkholderia_fungorum_MAG_02__testmultiplegenomes.RAST.CDS.5758.
- NADPH + H+ + L-Glutamyl 5-phosphate → NADP + Phosphate + L-Glutamate5-semialdehyde in the cytosol_0. L glutamate 5 semialdehyde NADP plus 5 oxidoreductase phosphorylating (EC 1.2.1.41), encoded by Paraburkholderia_fungorum_MAG_02__testmultiplegenomes.RAST.CDS.7826.
- L-Glutamate5-semialdehyde → H2O + H+ + 1-Pyrroline-5-carboxylate in the cytosol_0. L-glutamate 5-semialdehyde dehydratase (spontaneous), encoded by unknown gene.
- FAD + L-Proline ⇌ FADH2 + 1-Pyrroline-5-carboxylate in the cytosol_0. Proline dehydrogenase (EC 1.5.99.8), encoded by Paraburkholderia_fungorum_MAG_02__testmultiplegenomes.RAST.CDS.6336 or (Paraburkholderia_fungorum_MAG_02__testmultiplegenomes.RAST.CDS.3842 or Paraburkholderia_fungorum_MAG_02__testmultiplegenomes.RAST.CDS.5457).
- NADP + L-Proline ⇌ NADPH + 2 H+ + 1-Pyrroline-5-carboxylate in the cytosol_0. L-Proline:NADP+ 5-oxidoreductase (EC 1.5.1.2), encoded by Paraburkholderia_fungorum_MAG_02__testmultiplegenomes.RAST.CDS.7529.
- NAD + L-Proline ⇌ NADH + 2 H+ + 1-Pyrroline-5-carboxylate in the cytosol_0. L-Proline:NAD+ 5-oxidoreductase (EC 1.5.1.2), encoded by Paraburkholderia_fungorum_MAG_02__testmultiplegenomes.RAST.CDS.7529.
- H2O + NAD + L-Glutamate5-semialdehyde → NADH + L-Glutamate + 2 H+ in the cytosol_0. L-Glutamate 5-semialdehyde:NAD+ oxidoreductase (EC 1.2.1.88, 1.5.1.12), encoded by Paraburkholderia_fungorum_MAG_02__testmultiplegenomes.RAST.CDS.5457.
- Acetyl-CoA + L-Glutamate → CoA + H+ + N-Acetyl-L-glutamate in the cytosol_0. Acetyl-CoA:L-glutamate N-acetyltransferase (EC 2.3.1.1), encoded by (Paraburkholderia_fungorum_MAG_02__testmultiplegenomes.RAST.CDS.5772 or Paraburkholderia_fungorum_MAG_02__testmultiplegenomes.RAST.CDS.1769) or (Paraburkholderia_fungorum_MAG_02__testmultiplegenomes.RAST.CDS.5346 or Paraburkholderia_fungorum_MAG_02__testmultiplegenomes.RAST.CDS.8027 or Paraburkholderia_fungorum_MAG_02__testmultiplegenomes.RAST.CDS.699 or Paraburkholderia_fungorum_MAG_02__testmultiplegenomes.RAST.CDS.6376 or Paraburkholderia_fungorum_MAG_02__testmultiplegenomes.RAST.CDS.3158 or Paraburkholderia_fungorum_MAG_02__testmultiplegenomes.RAST.CDS.2239 or Paraburkholderia_fungorum_MAG_02__testmultiplegenomes.RAST.CDS.102) or Paraburkholderia_fungorum_MAG_02__testmultiplegenomes.RAST.CDS.6400.
- L-Glutamate + N-Acetylornithine ⇌ Ornithine + N-Acetyl-L-glutamate in the cytosol_0. N2-Acetyl-L-ornithine:L-glutamate N-acetyltransferase (EC 2.3.1.35), encoded by Paraburkholderia_fungorum_MAG_02__testmultiplegenomes.RAST.CDS.5772.
- Ornithine + H+ → CO2 + Putrescine in the cytosol_0. L ornithine carboxy lyase putrescine forming (EC 4.1.1.17), encoded by Paraburkholderia_fungorum_MAG_02__testmultiplegenomes.RAST.CDS.3531.
- Ornithine → NH3 + L-Proline in the cytosol_0. L ornithine ammonia lyase cyclizing L proline forming (EC 4.3.1.12), encoded by Paraburkholderia_fungorum_MAG_02__testmultiplegenomes.RAST.CDS.7555 or Paraburkholderia_fungorum_MAG_02__testmultiplegenomes.RAST.CDS.7399 or Paraburkholderia_fungorum_MAG_02__testmultiplegenomes.RAST.CDS.734.
- O2 + 2-Oxoglutarate + L-Proline → CO2 + Succinate + trans-4-Hydroxy-L-proline in the cytosol_0. L-Proline,2-oxoglutarate:oxygen oxidoreductase (4-hydroxylating) (EC 1.14.11.2, 1.14.11.57), encoded by Paraburkholderia_fungorum_MAG_02__testmultiplegenomes.RAST.CDS.3764 or Paraburkholderia_fungorum_MAG_02__testmultiplegenomes.RAST.CDS.4487.
- H2O + N-Succinyl-L-glutamate ⇌ L-Glutamate + Succinate in the cytosol_0. N-succinyl-L-glutamate amidohydrolase (EC 3.5.1.96), encoded by Paraburkholderia_fungorum_MAG_02__testmultiplegenomes.RAST.CDS.2269.
- 2-Oxoglutarate + N-Acetylornithine ⇌ L-Glutamate + 2-Acetamido-5-oxopentanoate in the cytosol_0. N2-Acetyl-L-ornithine:2-oxoglutarate aminotransferase (EC 2.6.1.11), encoded by Paraburkholderia_fungorum_MAG_02__testmultiplegenomes.RAST.CDS.3469.
- trans-4-Hydroxy-L-proline ⇌ cis-4-Hydroxy-D-proline in the cytosol_0. trans-4-Hydroxy-L-proline 2-epimerase (EC 5.1.1.8), encoded by Paraburkholderia_fungorum_MAG_02__testmultiplegenomes.RAST.CDS.4464.
- O2 + cis-4-Hydroxy-D-proline → H2O2 + H+ + 1-Pyrroline-4-hydroxy-2-carboxylate in the cytosol_0. cis-4-Hydroxy-D-proline:oxygen oxidoreductase (deaminating) (EC 1.4.3.3), encoded by Paraburkholderia_fungorum_MAG_02__testmultiplegenomes.RAST.CDS.4465.
- H2O + N-Acetylornithine ⇌ Acetate + Ornithine in the cytosol_0. N2-Acetyl-L-ornithine amidohydrolase (EC 3.5.1.14, 3.5.1.16), encoded by Paraburkholderia_fungorum_MAG_02__testmultiplegenomes.RAST.CDS.4532.
- H2O + N-Acetyl-L-citrulline ⇌ Acetate + Citrulline in the cytosol_0. N-acetyl-L-citrulline amidohydrolase (EC 3.5.1.16), encoded by Paraburkholderia_fungorum_MAG_02__testmultiplegenomes.RAST.CDS.4532.
- Ornithine + Carbamoylphosphate → Phosphate + H+ + Citrulline in the cytosol_0. Carbamoyl-phosphate:L-ornithine carbamoyltransferase (EC 2.1.3.3), encoded by Paraburkholderia_fungorum_MAG_02__testmultiplegenomes.RAST.CDS.3393.
- ATP + N-Acetyl-L-glutamate ⇌ ADP + n-acetylglutamyl-phosphate in the cytosol_0. ATP:N-acetyl-L-glutamate 5-phosphotransferase (EC 2.7.2.8), encoded by Paraburkholderia_fungorum_MAG_02__testmultiplegenomes.RAST.CDS.2893.
- NADPH + H+ + n-acetylglutamyl-phosphate → NADP + Phosphate + 2-Acetamido-5-oxopentanoate in the cytosol_0. N acetyl L glutamate 5 semialdehyde NADP plus 5 oxidoreductase phosphrylating (EC 1.2.1.38), encoded by Paraburkholderia_fungorum_MAG_02__testmultiplegenomes.RAST.CDS.3637 or Paraburkholderia_fungorum_MAG_02__testmultiplegenomes.RAST.CDS.134.
- H2O + NAD + N-Succinyl-L-glutamate 5-semialdehyde → NADH + 2 H+ + N-Succinyl-L-glutamate in the cytosol_0. N-succinyl-L-glutamate 5-semialdehyde:NAD+ oxidoreductase (EC 1.2.1.-, 1.2.1.71), encoded by Paraburkholderia_fungorum_MAG_02__testmultiplegenomes.RAST.CDS.2267.
- H2O + 4-Guanidinobutanoate ⇌ Urea + GABA in the cytosol_0. 4-Guanidinobutanoate amidinohydrolase (EC 3.5.3.7), encoded by Paraburkholderia_fungorum_MAG_02__testmultiplegenomes.RAST.CDS.3551.
- O2 + D-Proline → H2O2 + H+ + 1-Pyrroline-2-carboxylate in the cytosol_0. D-Proline:oxygen oxidoreductase (deaminating) (EC 1.4.3.3), encoded by Paraburkholderia_fungorum_MAG_02__testmultiplegenomes.RAST.CDS.4465.
- H2O + 4-Guanidinobutanamide → NH3 + 4-Guanidinobutanoate in the cytosol_0. 4-Guanidinobutanamide amidohydrolase (EC 3.5.1.4), encoded by Paraburkholderia_fungorum_MAG_02__testmultiplegenomes.RAST.CDS.1989 or Paraburkholderia_fungorum_MAG_02__testmultiplegenomes.RAST.CDS.3229.
- L-Arginine + H+ → CO2 + Agmatine in the cytosol_0. L arginine carboxy lyase agmatine forming (EC 4.1.1.19), encoded by Paraburkholderia_fungorum_MAG_02__testmultiplegenomes.RAST.CDS.3531.
- H2O + Agmatine → Urea + Putrescine in the cytosol_0. Agmatine amidinohydrolase (EC 3.5.3.11), encoded by Paraburkholderia_fungorum_MAG_02__testmultiplegenomes.RAST.CDS.5701 or Paraburkholderia_fungorum_MAG_02__testmultiplegenomes.RAST.CDS.4849.
- L-Arginine + Succinyl-CoA → CoA + H+ + N2-Succinyl-L-arginine in the cytosol_0. succinyl-CoA:L-arginine N2-succinyltransferase (EC 2.3.1.109), encoded by Paraburkholderia_fungorum_MAG_02__testmultiplegenomes.RAST.CDS.2265 or Paraburkholderia_fungorum_MAG_02__testmultiplegenomes.RAST.CDS.2266.
- 2 H2O + 2 H+ + N2-Succinyl-L-arginine → CO2 + 2 NH3 + N2-Succinyl-L-ornithine in the cytosol_0. N2-succinyl-L-arginine iminohydrolase (decarboxylating) (EC 2.6.1.69, 3.5.3.23), encoded by Paraburkholderia_fungorum_MAG_02__testmultiplegenomes.RAST.CDS.2268.
- H2O + NADP + 4-Aminobutanal → NADPH + 2 H+ + GABA in the cytosol_0. 4-Aminobutyraldehyde:NAD+ oxidoreductase (EC 1.2.1.3), encoded by Paraburkholderia_fungorum_MAG_02__testmultiplegenomes.RAST.CDS.2023 or Paraburkholderia_fungorum_MAG_02__testmultiplegenomes.RAST.CDS.6939 or Paraburkholderia_fungorum_MAG_02__testmultiplegenomes.RAST.CDS.6331 or Paraburkholderia_fungorum_MAG_02__testmultiplegenomes.RAST.CDS.3587 or Paraburkholderia_fungorum_MAG_02__testmultiplegenomes.RAST.CDS.8431 or Paraburkholderia_fungorum_MAG_02__testmultiplegenomes.RAST.CDS.4901 or Paraburkholderia_fungorum_MAG_02__testmultiplegenomes.RAST.CDS.1960 or Paraburkholderia_fungorum_MAG_02__testmultiplegenomes.RAST.CDS.5557 or Paraburkholderia_fungorum_MAG_02__testmultiplegenomes.RAST.CDS.6800 or Paraburkholderia_fungorum_MAG_02__testmultiplegenomes.RAST.CDS.4677 or Paraburkholderia_fungorum_MAG_02__testmultiplegenomes.RAST.CDS.5216 or Paraburkholderia_fungorum_MAG_02__testmultiplegenomes.RAST.CDS.5955 or Paraburkholderia_fungorum_MAG_02__testmultiplegenomes.RAST.CDS.6954 or Paraburkholderia_fungorum_MAG_02__testmultiplegenomes.RAST.CDS.1331 or Paraburkholderia_fungorum_MAG_02__testmultiplegenomes.RAST.CDS.3792 or Paraburkholderia_fungorum_MAG_02__testmultiplegenomes.RAST.CDS.6150 or Paraburkholderia_fungorum_MAG_02__testmultiplegenomes.RAST.CDS.3921.
- H2O + NAD + 4-Aminobutanal → NADH + 2 H+ + GABA in the cytosol_0. 4-aminobutanal:NAD+ 1-oxidoreductase (EC 1.2.1.-, 1.2.1.19, 1.2.1.3), encoded by Paraburkholderia_fungorum_MAG_02__testmultiplegenomes.RAST.CDS.8431 or Paraburkholderia_fungorum_MAG_02__testmultiplegenomes.RAST.CDS.4901 or Paraburkholderia_fungorum_MAG_02__testmultiplegenomes.RAST.CDS.1960 or Paraburkholderia_fungorum_MAG_02__testmultiplegenomes.RAST.CDS.2023 or Paraburkholderia_fungorum_MAG_02__testmultiplegenomes.RAST.CDS.6939 or Paraburkholderia_fungorum_MAG_02__testmultiplegenomes.RAST.CDS.3587 or Paraburkholderia_fungorum_MAG_02__testmultiplegenomes.RAST.CDS.6331 or Paraburkholderia_fungorum_MAG_02__testmultiplegenomes.RAST.CDS.1331 or Paraburkholderia_fungorum_MAG_02__testmultiplegenomes.RAST.CDS.6954 or Paraburkholderia_fungorum_MAG_02__testmultiplegenomes.RAST.CDS.6150 or Paraburkholderia_fungorum_MAG_02__testmultiplegenomes.RAST.CDS.3792 or Paraburkholderia_fungorum_MAG_02__testmultiplegenomes.RAST.CDS.3921 or Paraburkholderia_fungorum_MAG_02__testmultiplegenomes.RAST.CDS.5557 or Paraburkholderia_fungorum_MAG_02__testmultiplegenomes.RAST.CDS.6800 or Paraburkholderia_fungorum_MAG_02__testmultiplegenomes.RAST.CDS.4677 or Paraburkholderia_fungorum_MAG_02__testmultiplegenomes.RAST.CDS.5216 or Paraburkholderia_fungorum_MAG_02__testmultiplegenomes.RAST.CDS.5955.
- H2O + NAD + gamma-glutamyl-gamma-butyraldehyde → NADH + 2 H+ + gamma-Glutamyl-GABA in the cytosol_0. rxn05126 (EC 1.2.1.-), encoded by Paraburkholderia_fungorum_MAG_02__testmultiplegenomes.RAST.CDS.4850.
- H2O + 3 H+ + Allophanate → 2 CO2 + 2 NH3 in the cytosol_0. Urea-1-carboxylate amidohydrolase (EC 3.5.1.54), encoded by Paraburkholderia_fungorum_MAG_02__testmultiplegenomes.RAST.CDS.2241 or (Paraburkholderia_fungorum_MAG_02__testmultiplegenomes.RAST.CDS.5579 and Paraburkholderia_fungorum_MAG_02__testmultiplegenomes.RAST.CDS.5580).